EMBL GEMs Legionella massiliensis LegA: Exchange and demand reactions
Organism: Legionella massiliensis LegA
132 reactions.

Boundary reactions, extracellular space, both ways: D-Glucose; H2O; H+; 2-Oxobutanoate; 2-Phosphoglycolate; 3,4-Dihydroxybenzoate; L-Leucine; 4-Hydroxybenzaldehyde; 4-Hydroxybenzoate; Chloride; L Arabinitol; 4-Aminobutanoate; Acetoacetate; Acetaldehyde; Acetate; Choline; Phosphate; R Acetoin; Ammonium; Adenine; 2-Oxoglutarate; L-Malate; L-Cysteine; L-Glutamine; L-Serine; L-Threonine; L-Arginine; Fe3+; L-Lysine; Ornithine; L-Aspartate; Arsenite; Arsenate; Potassium; L-Proline; Methanol; Butyrate (n-C4:0); Benzaldehyde; Benzoate; Calcium; Choline sulfate; Citrate; Magnesium; Mn2+; Co2+; Zinc; Succinate; Formate; Oxalate; CO2; Core oligosaccharide lipid A; L-Carnitine; Cu2+; O2; L-Glutamate; Diacetyl; Decanoate (n-C10:0); Dodecanoate (n-C12:0); D-Galacturonate; Hexadecanoate (n-C16:0); Hexadecenoate (n-C16:1); Octadecanoate (n-C18:0); Octadecenoate (n-C18:1); Tetradecanoate (n-C14:0); Ethanolamine; Ethanol; H2; Fe2+; Fe-enterobactin; Fumarate; Sn-Glycero-3-phosphocholine; Glycerophosphoglycerol; Sn-Glycero-3-phospho-1-inositol; Glycerophosphoserine; D-Galactose; Beta D-Galactose; D-Galactarate; Reduced glutathione; D-Gluconate; D-Glucarate; D-Glucuronate; Glycerol 3-phosphate; Glycerol 2-phosphate; (R)-Glycerate; Glycerol; Oxidized glutathione; Hydrogen peroxide; Guanine; Hydrogen sulfide; 3-hydroxycinnamic acid; L-Histidine; 4-Hydroxyphenylacetate; Hypoxanthine; Hexanoate (n-C6:0); Isobutyrate; L-Isoleucine; KDO(2)-lipid IV(A); L-alanine-D-glutamate; L-alanine-L-glutamate; KDO(2)-lipid (A); Hepta-acylated core oligosaccharide lipid A (E. coli); Hepta-acylated KDO(2)-lipid (A); L-Methionine; Nitrous oxide; NMN; Nitrite; Nitrate; Nitric oxide; Oxaloacetate; Undecaprenyl diphosphate galactose-rhamnose-mannose-abequose-acetyl; Octanoate (n-C8:0); Orotate; Phthiocerol dimycocerosate A (Mtb); Propionate (n-C3:0); L-Prolinylglycine; O-Phospho-L-serine; Putrescine; Pyridoxine; Pyruvate; Sulfate; L-Tyrosine; L-Valine; Spermidine; Salmochelin-S4; Sulfur; Thiamin; Toluene; Tetradecenoate (n-C14:1).

Boundary reactions, cytosol, leaves the system: 2-Octaprenyl-6-hydroxyphenol; 4-Hydroxy-benzyl alcohol; 5'-deoxyribose; Heme O.